Vesicle trafficking > Golgi-ER retrograde trafficking > Coat protein I (COPI) coatomer machinery > coat protein complex > subunit beta2
Anthoceros agrestis, MapMan bin assignment (PLAZA 5.0)

Identifier: 22.2.1.1.2
Parent bin: Vesicle trafficking > Golgi-ER retrograde trafficking > Coat protein I (COPI) coatomer machinery > coat protein complex

Genes assigned to this bin (1):
- AagrBONN_evm.TU.Sc2ySwM_368.2435
